Organism: Setaria italica
Source: MapMan bin assignment (PLAZA 5.0)

Genes assigned to this bin (6):
Seita.7G296800, Seita.7G093800, Seita.1G183900, Seita.7G011900, Seita.4G108100, Seita.1G314900

MapMan bin: RNA biosynthesis > transcriptional regulation > transcription factor (E2F)
Identifier: 15.5.10
Parent bin: RNA biosynthesis > transcriptional regulation
